# Nicotinate and nicotinamide metabolism - Phaeoacremonium minimum
KEGG pathway tmn00760
Organism: Phaeoacremonium minimum (Eukaryotes > Fungi > Ascomycetes > Sordariomycetes)
Projected from a reference pathway through KEGG orthologs, so not all of it need apply to this organism.
Class: Metabolism > Metabolism of cofactors and vitamins

[NAD biosynthesis, aspartate => quinolinate => NAD (module M00115, partly present)]
1. L-Aspartate => Iminoaspartate. Reaction R00481 or R07410 or R07407. No gene is listed for this step.
2. Iminoaspartate => Quinolinate. Reaction R04292. No gene is listed for this step.
3. Quinolinate => Nicotinate D-ribonucleotide. Nicotinate D-ribonucleotide + Diphosphate + CO2 <=> Quinolinate + 5-Phospho-alpha-D-ribose 1-diphosphate (R03348, EC 2.4.2.19). Catalysed by nicotinate-nucleotide pyrophosphorylase (carboxylating): UCRPA7_8567.
4. Nicotinate D-ribonucleotide <=> Deamino-NAD+. ATP + Nicotinate D-ribonucleotide <=> Diphosphate + Deamino-NAD+ (R03005, EC 2.7.7.1, 2.7.7.18). Catalysed by nicotinamide mononucleotide adenylyltransferase: UCRPA7_4731; nicotinamide-nucleotide adenylyltransferase: UCRPA7_7741.
5. Deamino-NAD+ => NAD+. ATP + Deamino-NAD+ + L-Glutamine + H2O <=> AMP + Diphosphate + NAD+ + L-Glutamate (R00257, EC 6.3.5.1). Catalysed by NAD+ synthase (glutamine-hydrolysing): UCRPA7_5304.

[Further reactions]
Succinate semialdehyde => Succinate. Succinate semialdehyde + NAD+ + H2O <=> Succinate + NADH + H+ (R00713, EC 1.2.1.16). Catalysed by succinate-semialdehyde dehydrogenase / glutarate-semialdehyde dehydrogenase: UCRPA7_5912.
Succinate semialdehyde => Succinate. Succinate semialdehyde + NADP+ + H2O <=> Succinate + NADPH + H+ (R00714, EC 1.2.1.16, 1.2.1.79). Catalysed by succinate-semialdehyde dehydrogenase / glutarate-semialdehyde dehydrogenase: UCRPA7_5912.
Nicotinate D-ribonucleotide <=> Nicotinate. Nicotinate D-ribonucleotide + Diphosphate + ADP + Orthophosphate <=> Nicotinate + 5-Phospho-alpha-D-ribose 1-diphosphate + ATP + H2O + H+ (R01724, EC 6.3.4.21). Catalysed by nicotinate phosphoribosyltransferase: UCRPA7_3739.
Nicotinate D-ribonucleotide => Nicotinate D-ribonucleoside. Nicotinate D-ribonucleotide + H2O <=> Nicotinate D-ribonucleoside + Orthophosphate (R03346, EC 3.1.3.5, 3.1.3.-). Catalysed by 5'/3'-nucleotidase: UCRPA7_3370; pyrimidine and pyridine-specific 5'-nucleotidase: UCRPA7_8077.
Nicotinate D-ribonucleoside => Nicotinate. Nicotinate D-ribonucleoside + H2O <=> Nicotinate + D-Ribose (R10046, EC 3.2.2.3). Catalysed by uridine nucleosidase: UCRPA7_4790.
Deamino-NAD+ => Nicotinate D-ribonucleotide. Deamino-NAD+ + H2O <=> AMP + Nicotinate D-ribonucleotide (R03004, EC 3.6.1.22). Catalysed by NAD+ diphosphatase: UCRPA7_5314.
NAD+ => Nicotinamide D-ribonucleotide. NAD+ + H2O <=> AMP + Nicotinamide D-ribonucleotide (R00103, EC 3.6.1.22). Catalysed by NAD+ diphosphatase: UCRPA7_5314.
Nicotinamide D-ribonucleotide <=> NAD+. ATP + Nicotinamide D-ribonucleotide <=> Diphosphate + NAD+ (R00137, EC 2.7.7.1, 2.7.7.18). Catalysed by nicotinamide mononucleotide adenylyltransferase: UCRPA7_4731; nicotinamide-nucleotide adenylyltransferase: UCRPA7_7741.
NAD+ => NADP+. ATP + NAD+ <=> ADP + NADP+ (R00104, EC 2.7.1.23). Catalysed by NAD+ kinase: UCRPA7_3099, UCRPA7_7567.
NAD+ => Nicotinamide. NAD+ + Histone N6-acetyl-L-lysine + H2O <=> Nicotinamide + Histone-L-lysine + O-Acetyl-ADP-ribose + H+ (R10633, EC 2.3.1.286). Catalysed by NAD-dependent protein deacetylase SIR2: UCRPA7_2879, UCRPA7_751, UCRPA7_7604.
NAD+ => Nicotinamide. NAD+ + Protein N6-acetyl-L-lysine + H2O <=> Nicotinamide + Protein lysine + O-Acetyl-ADP-ribose + H+ (R10634, EC 2.3.1.286). Catalysed by NAD-dependent protein deacetylase SIR2: UCRPA7_2879, UCRPA7_751, UCRPA7_7604.
NAD+ <=> NADP+. NADPH + NAD+ + H+ <=> NADP+ + NADH + H+ (R13176, EC 7.1.1.1). Catalysed by proton-translocating NAD(P)+ transhydrogenase: UCRPA7_6981.
Nicotinamide D-ribonucleotide => Nicotinamide-beta-riboside. Nicotinamide D-ribonucleotide + H2O <=> Nicotinamide-beta-riboside + Orthophosphate (R02323, EC 3.1.3.5, 3.1.3.-). Catalysed by 5'/3'-nucleotidase: UCRPA7_3370; pyrimidine and pyridine-specific 5'-nucleotidase: UCRPA7_8077.
Nicotinamide-beta-riboside => Nicotinamide. Nicotinamide-beta-riboside + H2O <=> Nicotinamide + D-Ribose (R01273, EC 3.2.2.3). Catalysed by uridine nucleosidase: UCRPA7_4790.

[Modules complete in this genome]
NAD biosynthesis, tryptophan => quinolinate => NAD (M00912)
